EMBL GEMs Flavihumibacter petaseus NBRC 106054, a genome-scale metabolic model of Flavihumibacter petaseus NBRC 106054: subsystems with one or two reactions
The model file names no subsystems; reactions are grouped by the subsystem or pathway that their identifiers have in BiGG, VMH, KEGG or MetaCyc, so a group may be only a fragment of its pathway.

Benzoate degradation
1. 3-oxoadipyl-CoA thiolase (3OXCOAT), EC 2.3.1.174
   Coenzyme A + 3-Oxoadipyl-CoA => Acetyl-CoA + Succinyl-CoA  (cytosol)
   Genes: WP_046367367.1

Urea cycle and metabolism of amino groups
1. 4-Aminobutyraldehyde:NAD+ oxidoreductase (4ABUTD), EC 1.2.1.3
   4-Aminobutanal + H2O + Nicotinamide adenine dinucleotide phosphate => 4-Aminobutanoate + 2 H+ + Nicotinamide adenine dinucleotide phosphate - reduced  (cytosol)

Galactose metabolism
1. 6-phospho-beta-galactosidase (6PGALSZ)
   H2O + Lactose-6-phosphate => D-Glucose + D-Galactose 6-phosphate  (cytosol)
   Genes: WP_046369327.1
2. Galactose-6-phosphate isomerase (GAL6PI)
   D-Galactose 6-phosphate <=> D-Tagatose 6-phosphate  (cytosol)

Aminosugars metabolism
1. Phosphoacetylglucosamine mutase (ACGAMPM), EC 5.4.2.3
   N-Acetyl-D-glucosamine 6-phosphate <=> N-Acetyl-D-glucosamine 1-phosphate  (cytosol)

Nucleotide Metabolism
1. Adenylate kinase (Inorganic triphosphate) (ADK2), EC 2.7.4.3
   AMP + Inorganic triphosphate <=> ADP + Diphosphate  (cytosol)
   Genes: WP_046368109.1
2. CTP synthase  NH3 (CTPS1), EC 6.3.4.2
   ATP + Ammonium + UTP => ADP + CTP + 2 H+ + Phosphate  (cytosol)
   Genes: WP_046370141.1

Nucleotides
1. Adenylate kinase (d form) (ADKd)
   DAMP + DATP <=> 2 DADP  (cytosol)
   Genes: WP_046368109.1
2. Sulfate adenylyltransferase (SADT), EC 2.7.7.4
   ATP + H+ + Sulfate => Adenosine 5'-phosphosulfate + Diphosphate  (cytosol)
   Genes: WP_046369698.1 and WP_046369701.1

IMP Biosynthesis
1. Phosphoribosylaminoimidazole carboxylase (AIRCr), EC 4.1.1.21
   5-amino-1-(5-phospho-D-ribosyl)imidazole + CO2 <=> 5-amino-1-(5-phospho-D-ribosyl)imidazole-4-carboxylate + H+  (cytosol)
   Genes: WP_046370375.1 or (WP_046370375.1 and WP_046370379.1)

Stickland Reaction
1. D-alanine transaminase (ALATA_D), EC 2.6.1.21
   2-Oxoglutarate + D-Alanine <=> D-Glutamate + Pyruvate  (cytosol)
   Genes: WP_046370416.1

Glycerolipid metabolism
1. Alcohol dehydrogenase  glycerol  NADP (ALCD19y), EC 1.1.1.72
   D-Glyceraldehyde + H+ + Nicotinamide adenine dinucleotide phosphate - reduced => Glycerol + Nicotinamide adenine dinucleotide phosphate  (cytosol)
   Genes: WP_046368162.1

Redox Metabolism
1. Peroxidase (multiple substrates) (PRDX), EC 1.11.1.7
   Hydrogen peroxide + Methanol => Formaldehyde + 2 H2O  (cytosol)
   Genes: WP_046369675.1
2. Aldehyde dehydrogenase  formaldehyde  NAD (ALDD1), EC 1.2.1.46
   Formaldehyde + H2O + Nicotinamide adenine dinucleotide => Formate + 2 H+ + Nicotinamide adenine dinucleotide - reduced  (cytosol)
   Genes: WP_046367114.1

Starch metabolism
1. Amylose hydrolysis by alpha-1,4-amylase (AMYLe)
   199 H2O + Amylose (n=300 repeat units, alpha-1,4-glc) => 100 D-Glucose + 100 Maltose  (extracellular space)
   Genes: WP_052956155.1

Phenylalanine, tyrosine and tryptophan biosynthesis
1. Anthranilate synthase 2 (ANS2), EC 4.1.3.27
   Chorismate + Ammonium => Anthranilate + H+ + H2O + Pyruvate  (cytosol)
   Genes: WP_046369346.1 and WP_046369347.1

Sulfur metabolism
1. Adenosine 5'-phosphosulfate reductase; (APSR), EC 1.8.4.10
   Adenosine 5'-phosphosulfate + Reduced thioredoxin => AMP + 2 H+ + Sulfite + Oxidized thioredoxin  (cytosol)
   Genes: WP_046369697.1
2. Sulfite reductase (menaquinol) periplasmic (SULR2pp)
   3 Menaquinol 8 [cytosol] + 2 H+ [periplasm] + Sulfite [periplasm] => 3 Menaquinone 8 [cytosol] + 3 H2O [periplasm] + Hydrogen sulfide [periplasm]

Alanine, aspartate and glutamate metabolism
1. Aspartate 4-decarboxylase (ASP4DC), EC 4.1.1.12
   L-Aspartate + H+ => L-Alanine + CO2  (cytosol)
   Genes: WP_046370036.1

Glycine, serine and threonine metabolism
1. Betaine-aldehyde dehydrogenase (BETALDHx), EC 1.2.1.8
   Betaine aldehyde + H2O + Nicotinamide adenine dinucleotide => Glycine betaine + 2 H+ + Nicotinamide adenine dinucleotide - reduced  (cytosol)
   Genes: WP_083990326.1

Alternate Carbon and Nitrogen source, Amines and Polyamines Metabolism
1. Betaine-aldehyde dehydrogenase (BETALDHy), EC 1.2.1.8
   Betaine aldehyde + H2O + Nicotinamide adenine dinucleotide phosphate => Glycine betaine + 2 H+ + Nicotinamide adenine dinucleotide phosphate - reduced  (cytosol)
   Genes: WP_083990326.1
2. CHOLINE-SULFATASE-RXN (CHOLSH), EC 3.1.6.6
   H2O + Choline sulfate => Choline + H+ + Sulfate  (cytosol)
   Genes: WP_046368376.1

Other function
1. Choline dehydrogenase  FAD dependent (CHOLD2), EC 1.1.99.1
   Choline + Flavin adenine dinucleotide oxidized => Betaine aldehyde + Flavin adenine dinucleotide reduced  (cytosol)
   Genes: WP_046367514.1

Transport, ABC system
1. Choline sulfate ABC transporter (CHOLSabc)
   ATP [cytosol] + H2O [cytosol] + Choline sulfate [periplasm] => ADP [cytosol] + H+ [cytosol] + Phosphate [cytosol] + Choline sulfate [cytosol]

Membrane bioenergetics
1. Menaquinol oxidase  71 protons (CYTB_B2)
   2 H+ [cytosol] + 0.5 O2 [cytosol] + Menaquinol 7 [cytosol] => H2O [cytosol] + 2 H+ [extracellular space] + Menaquinone 7 [cytosol]
2. NADH dehydrogenase  Menaquinone 7  no proton (NADH4)
   H+ + Nicotinamide adenine dinucleotide - reduced + Menaquinone 7 => Nicotinamide adenine dinucleotide + Menaquinol 7  (cytosol)
   Genes: WP_046368271.1

Purine metabolism
1. Deoxyadenosine kinase (DADNK), EC 2.7.1.76
   ATP + Deoxyadenosine => ADP + DAMP + H+  (cytosol)
   Genes: WP_046367185.1
2. Deoxyguanosine kinase (DGNSK), EC 2.7.1.113, 2.7.1.145, 2.7.1.74
   ATP + Deoxyguanosine => ADP + DGMP + H+  (cytosol)
   Genes: WP_046369481.1

Other Amino Acid Metabolism
1. D amino acid oxidase (DALAOX), EC 1.4.3.3
   D-Alanine + H2O + O2 => Hydrogen peroxide + Ammonium + Pyruvate  (cytosol)
   Genes: WP_046370524.1
2. G glutamyltransferase (GTMLT), EC 2.3.2.2
   L-Alanine + Reduced glutathione => Cys-Gly + 5 L Glutamyl L alanine  (cytosol)
   Genes: WP_046368919.1

Pyrimidine metabolism
1. DCTP deaminase (DCTPD2), EC 3.5.4.13
   CTP + H+ + H2O => Ammonium + UTP  (cytosol)
   Genes: WP_046369781.1

Lysine biosynthesis
1. Dihydrodipicolinate reductase (NADH) reversible (DHDPRx_r), EC 1.3.1.26
   2,3-Dihydrodipicolinate + H+ + Nicotinamide adenine dinucleotide - reduced <=> Nicotinamide adenine dinucleotide + 2,3,4,5-Tetrahydrodipicolinate  (cytosol)
   Genes: WP_046369212.1

UTP/CTP de novo Synthesis
1. DHORD3, EC 1.3.3.1
   (S)-Dihydroorotate + Menaquinone 6 <=> Orotate + Menaquinol 6  (cytosol)
   Genes: WP_046370985.1

Phenylacetyl-CoA pathway
1. 1,2-Dihydroxy-1,2-dihydrophenylacetyl-CoA Hydratase/Isomerase/Ketothiolase complex (DHPACCOAHIT)
   Coenzyme A + 2 H2O + 1,2-Dihydroxy-1,2-dihydrophenylacetyl-CoA => (3S)-3-Hydroxyadipyl-CoA + Acetyl-CoA + H+ + H2  (cytosol)
   Genes: WP_046367367.1 and WP_046367772.1 and WP_046368107.1

Terpenoid backbone biosynthesis
1. 1-hydroxy-2-methyl-2-(E)-butenyl 4-diphosphate reductase (dmpp) (DMPPS_syn), EC 1.17.1.2
   H+ + 1-hydroxy-2-methyl-2-(E)-butenyl 4-diphosphate + Nicotinamide adenine dinucleotide phosphate - reduced => Dimethylallyl diphosphate + H2O + Nicotinamide adenine dinucleotide phosphate  (cytosol)
   Genes: WP_046371728.1
2. 1-hydroxy-2-methyl-2-(E)-butenyl 4-diphosphate reductase (ipdp) (IPDPS_syn), EC 1.17.1.2
   H+ + 1-hydroxy-2-methyl-2-(E)-butenyl 4-diphosphate + Nicotinamide adenine dinucleotide phosphate - reduced => H2O + Isopentenyl diphosphate + Nicotinamide adenine dinucleotide phosphate  (cytosol)
   Genes: WP_046371728.1

Polyprenyl Metabolism
1. Decaprenyl synthase (DPPS), EC 2.5.1.91
   Farnesyl diphosphate + 7 Isopentenyl diphosphate => 7 Diphosphate + All trans Decaprenyl diphosphate  (cytosol)
   Genes: WP_046368441.1
2. Undecaprenyl-diphosphate synthase (UDPDPS)
   Isopentenyl diphosphate + All trans Decaprenyl diphosphate => Diphosphate + Undecaprenyl diphosphate  (cytosol)
   Genes: WP_046368441.1

Energy Metabolism
1. Quinon:iron(III) oxidoreductase (FERIRDe)
   2 Fe3+ [extracellular space] + Ubiquinol [cytosol] => 2 Fe2+ [extracellular space] + 2 H+ [extracellular space] + Ubiquinone [cytosol]
2. NADH dehydrogenase (NADHDH)
   3 H+ [cytosol] + Nicotinamide adenine dinucleotide - reduced [cytosol] + Ubiquinone [cytosol] => Nicotinamide adenine dinucleotide [cytosol] + 2 H+ [extracellular space] + Ubiquinol [cytosol]
   Genes: WP_046367345.1

Iron uptake and metabolism
1. Flavodoxin reductase (NADPH) (FLDR2)
   2 Flavodoxin semi oxidized + Nicotinamide adenine dinucleotide phosphate - reduced => 2 Flavodoxin reduced + H+ + Nicotinamide adenine dinucleotide phosphate  (cytosol)

Photosynthesis
1. Ferredoxin---NADP+ reductase (FNOR), EC 1.18.1.2
   H+ + Nicotinamide adenine dinucleotide phosphate + 2 Reduced ferredoxin <=> Nicotinamide adenine dinucleotide phosphate - reduced + 2 Oxidized ferredoxin  (cytosol)

Respiratory chain
1. FRDO, EC 1.18.1.2
   Nicotinamide adenine dinucleotide phosphate + Reduced ferredoxin <=> H+ + Nicotinamide adenine dinucleotide phosphate - reduced + Oxidized ferredoxin  (cytosol)
   Genes: WP_046367890.1 and WP_046368476.1
2. LDH D1 (LDH_D1)
   D-Lactate + Menaquinone 6 => Pyruvate + Menaquinol 6  (cytosol)
   Genes: WP_046370871.1

Glycolysis
1. GADktpp, EC 1.1.99.3
   Flavin adenine dinucleotide oxidized [cytosol] + D-Gluconate [periplasm] <=> Flavin adenine dinucleotide reduced [cytosol] + 2-Dehydro-D-gluconate [periplasm]
   Genes: WP_046368167.1 and WP_046370184.1
2. PDH2
   Coenzyme A + FMN + H+ + Pyruvate => Acetyl-CoA + CO2 + Reduced FMN  (cytosol)

Membrane Metabolism
1. GGLUCT2
   5 L Glutamyl L alanine => L-Alanine + 5-Oxoproline  (cytosol)

Glucan Metabolism
1. Glucan hydrolysis by beta-1,4- and beta-1,3 glucosidase (GLS)
   3 H2O + Beta-1,3/1,4-glucan (Barley, n=4, Glc beta1->3,4 Glc) => 4 D-Glucose  (cytosol)
   Genes: WP_046369067.1 or WP_083990148.1
2. Glucan hydrolysis by beta-1,4- and beta-1,3 glucosidase (GLS2)
   5 H2O + Beta-1,3/1,4-glucan (Barley, n=6, Glc beta1->3,4 Glc) => 6 D-Glucose  (cytosol)
   Genes: WP_046369067.1 or WP_083990148.1

Glyoxylate Metabolism
1. Glycolate dehydrogenase (NAD) (GLYCLTDx), EC 1.1.1.79
   Glyoxylate + H+ + Nicotinamide adenine dinucleotide - reduced => Glycolate + Nicotinamide adenine dinucleotide  (cytosol)
   Genes: WP_046369320.1
2. Glycolate dehydrogenase (NADP) (GLYCLTDy), EC 1.1.1.79
   Glyoxylate + H+ + Nicotinamide adenine dinucleotide phosphate - reduced => Glycolate + Nicotinamide adenine dinucleotide phosphate  (cytosol)
   Genes: WP_046369320.1

Glycogen Metabolism
1. Glycogen hydrolysis by samylases (GLYCOe)
   1124 H2O + Glycogen (n=1500 repeat units) (glc alpha 1,4/6 glc) => 750 D-Glucose + 375 Maltose  (extracellular space)
   Genes: WP_052956155.1

Glutathione metabolism
1. Glutathione peridoxase (GTHPi), EC 1.11.1.9
   2 Reduced glutathione + Hydrogen peroxide => Oxidized glutathione + 2 H2O  (cytosol)
   Genes: WP_046367639.1
2. 5-Oxoproline amidohydrolase (ATP-hydrolysing) (ir) (OPAH), EC 3.5.2.9
   ATP + 2 H2O + 5-Oxoproline => ADP + L-Glutamate + H+ + Phosphate  (cytosol)

Citrate cycle (TCA cycle)
1. Isocitrate dehydrogenase (NAD) (ICDHx), EC 1.1.1.41
   Isocitrate + Nicotinamide adenine dinucleotide <=> 2-Oxoglutarate + CO2 + Nicotinamide adenine dinucleotide - reduced  (cytosol)
   Genes: WP_046371080.1

Laminarine Metabolism
1. Laminaribiase (LMN2)
   H2O + Laminaribiose => 2 D-Glucose  (cytosol)
   Genes: WP_046369067.1
2. Laminarinase (extracellular) (LMNe)
   14 H2O + Laminarin (n=30 repeat units, beta -1,3 glc) => 15 Laminaribiose  (extracellular space)
   Genes: WP_083990148.1

Fructose and mannose metabolism
1. Mannose 1 phosphate guanylyltransferase (MAN1PT), EC 2.7.7.13
   GTP + H+ + D-Mannose 1-phosphate => GDP-D-mannose + Diphosphate  (cytosol)
   Genes: WP_046371201.1
2. L-rhamnose transport via proton symport (RMNt)
   H+ [extracellular space] + L-Rhamnose [extracellular space] => H+ [cytosol] + L-Rhamnose [cytosol]
   Genes: WP_046369029.1

Nicotinate and nicotinamide metabolism
1. NAPRTase (NAPRT), EC 2.4.2.11
   H+ + Nicotinate + 5-Phospho-alpha-D-ribose 1-diphosphate => Nicotinate D-ribonucleotide + Diphosphate  (cytosol)
   Genes: WP_046368608.1

Other
1. Ammomnium proton dissociation (NH3c)
   H+ + Ammonia <=> Ammonium  (cytosol)
   Genes: none (spontaneous)

Biomass and maintenance functions
1. Nucleoside-triphosphatase (ATP) (NTP1), EC 3.6.4.9
   ATP + H2O => ADP + H+ + Phosphate  (cytosol)
   Genes: WP_046367526.1 or WP_046368199.1 or WP_046371389.1
2. ATP maintenance requirement (ATPM), EC 3.6.1.15, 3.6.1.3, 3.6.1.5
   ATP + H2O => ADP + H+ + Phosphate  (cytosol)
   Genes: none (spontaneous)

Nitrite metabolism
1. NTRARz
   Nitrate + Reduced thioredoxin => H2O + Nitrite + Oxidized thioredoxin  (cytosol)
   Genes: WP_046368855.1

Arabinogalactan biosynthesis
1. Rhamnosyltransferase (LPS O16 antigen biosynthesis) (O16RHAT)
   DTDP-L-rhamnose + Undecaprenyl diphospho N-acetyl-glucosamine => DTDP + H+ + Rhamanosyl-N-acetylglucosamyl-undecaprenyl diphosphate  (cytosol)
   Genes: WP_052955552.1

Aromatic Acid Breakdown
1. Phenylacetic acid transport via outer membrane porin (PACt1)
   Phenylacetic acid [extracellular space] <=> Phenylacetic acid [periplasm]
   Genes: WP_083990417.1

Gluconeogenesis
1. Pyruvate dehydrogenase (lipoamide) (PDHa), EC 1.2.4.1
   H+ + Pyruvate + Lipoamide => CO2 + S-Acetyldihydrolipoamide  (cytosol)
   Genes: WP_046368886.1 or WP_046370234.1
2. Pyruvate dehydrogenase (dihydrolipoamide) reversible (PDHbr), EC 2.3.1.12
   Coenzyme A + S-Acetyldihydrolipoamide <=> Acetyl-CoA + Dihydrolipoamide  (cytosol)

Phenylalanine metabolism
1. Phenylacetyl-CoA oxygenase/reductase (PHACOAOR)
   H2 + O2 + Phenylacetyl-CoA => 1,2-Dihydroxy-1,2-dihydrophenylacetyl-CoA  (cytosol)
   Genes: WP_046367767.1 and WP_046367768.1 and WP_046367769.1 and WP_046367770.1 and WP_046367771.1

Respiration
1. Polyphosphate kinase (PPK2r)
   ATP + Diphosphate => ADP + Inorganic triphosphate  (cytosol)
   Genes: WP_046370698.1 or WP_083990225.1
2. Polyphosphate kinase (PPKr)
   ATP + Phosphate => ADP + Diphosphate  (cytosol)
   Genes: WP_046370698.1 or WP_083990225.1

Vitamin B6 metabolism
1. Pyridoxine oxidase (PYDXNO), EC 1.4.3.5
   O2 + Pyridoxine => Hydrogen peroxide + Pyridoxal  (cytosol)
   Genes: WP_046367746.1

Pyridoxine Metabolism
1. Pyridoxal oxidase (PYDXO), EC 1.4.3.5
   2 Hydrogen peroxide + Pyridoxamine => 2 H2O + Ammonium + 0.5 O2 + Pyridoxal  (cytosol)
   Genes: WP_046367746.1

Raffinose Metabolism
1. Raffinose hydrolyzing enzyme (RAFH), EC 3.2.1.26
   H2O + Raffinose => D-Fructose + Melibiose  (cytosol)
   Genes: WP_083990119.1

Alternate Carbon source
1. Raffinose hydrolase (RAFHpp), EC 3.2.1.26
   H2O + Raffinose => D-Fructose + Melibiose  (periplasm)
   Genes: WP_083990119.1

Pentose and glucuronate interconversions
1. Ribitol transport in via proton symporter (Rbtt2)
   H+ [extracellular space] + Ribitol [extracellular space] => H+ [cytosol] + Ribitol [cytosol]
2. Ribitol dehydrogenase (RBTDG), EC 1.1.1.56
   Nicotinamide adenine dinucleotide + Ribitol <=> H+ + Nicotinamide adenine dinucleotide - reduced + D-Ribulose  (cytosol)
   Genes: WP_046368461.1 or WP_046371428.1

Glycogen and sucrose metabolism
1. Sucrose phosphate synthase (SPS), EC 2.4.1.14
   D-Fructose 6-phosphate + UDPglucose => H+ + Sucrose 6-phosphate + UDP  (cytosol)
   Genes: WP_046368078.1
2. Sucrose-phosphate phosphatase (SPP), EC 3.1.3.24
   H2O + Sucrose 6-phosphate => Phosphate + Sucrose  (cytosol)
   Genes: WP_046368078.1 or WP_052955512.1

Oxidoreduction of electron transfer metabolites
1. Succinyl-coA reductase (NADPH) (SSCOARy), EC 1.2.1.76
   H+ + Nicotinamide adenine dinucleotide phosphate - reduced + Succinyl-CoA <=> Coenzyme A + Nicotinamide adenine dinucleotide phosphate + Succinic semialdehyde  (cytosol)
   Genes: WP_083990326.1

FUM transport
1. Succinate:fumarate antiporter (SUCFUMt)
   Succinate [cytosol] + Fumarate [extracellular space] <=> Fumarate [cytosol] + Succinate [extracellular space]
   Genes: WP_046368885.1

Phosphate and sulfur
1. Sulfite reductase  NADPH2 (SULR_1), EC 1.8.1.2
   4 H+ + 3 Nicotinamide adenine dinucleotide phosphate - reduced + Sulfite => 3 H2O + Hydrogen sulfide + 3 Nicotinamide adenine dinucleotide phosphate  (cytosol)
   Genes: WP_046369692.1 or WP_046369693.1

Lipopolysaccharide biosynthesis
1. DTDP-4-dehydrorhamnose reductase (TDPDRRr), EC 1.1.1.133
   DTDP-L-rhamnose + Nicotinamide adenine dinucleotide phosphate <=> DTDP-4-dehydro-6-deoxy-L-mannose + H+ + Nicotinamide adenine dinucleotide phosphate - reduced  (cytosol)
   Genes: WP_046367115.1

Cofactor and Prosthetic Group Metabolism
1. Hydrogen peroxide reductase (thioredoxin) (THIORDXi), EC 1.11.1.16
   Hydrogen peroxide + Reduced thioredoxin => 2 H2O + Oxidized thioredoxin  (cytosol)
   Genes: (WP_046367617.1 and WP_046370284.1) or (WP_046367617.1 and WP_052955832.1) or (WP_046368855.1 and WP_046368968.1)

Tryptophan metabolism
1. Tryptophan transaminase (TRPTA), EC 2.6.1.27
   2-Oxoglutarate + L-Tryptophan <=> L-Glutamate + Indolepyruvate  (cytosol)
   Genes: WP_046371490.1 or WP_046371659.1